Protoheme biosynthesis in Salinisphaera shabanensis E1L3A

Class: Porphyrin-containing compound metabolism. Proteins placed by automatic annotation (unreviewed entries).

Sub-pathway: protoheme from protoporphyrin-IX
Step 1 of 1: protoporphyrin ferrochelatase (EC 4.98.1.1); coproporphyrin ferrochelatase (EC 4.99.1.9). Genes: hemH2 (SSPSH_002801, U2E377)
  heme b + 2 H(+) = protoporphyrin IX + Fe(2+) [RHEA:22584]
  Fe-coproporphyrin III + 2 H(+) = coproporphyrin III + Fe(2+) [RHEA:49572]

Not placed at a step:
Other members. Genes: hemY (SSPSH_001681, U2EM94)
